Glutathione biosynthesis in Streptococcus equinus ATCC 700338

Class: Sulfur metabolism. Proteins placed by automatic annotation (unreviewed entries).

Sub-pathway: glutathione from L-cysteine and L-glutamate
Step 1 of 2: glutamate--cysteine ligase (EC 6.3.2.2); glutathione synthase (EC 6.3.2.3). Genes: gshAB (HMPREF9319_1947, E0PGP3)
  L-cysteine + L-glutamate + ATP = gamma-L-glutamyl-L-cysteine + ADP + phosphate + H(+) [RHEA:13285]
  gamma-L-glutamyl-L-cysteine + glycine + ATP = glutathione + ADP + phosphate + H(+) [RHEA:13557]
